A KEGG organism pathway
Organism: Streptomyces laurentii (Prokaryotes > Bacteria > Actinomycetota > Streptomyces)
Genes are placed on KEGG's reference pathway by orthology. The organism may not use every step.

[Genes]
  SLA_1927: cell wall hydrolase/autolysin [K01448; EC 3.5.1.28]
  SLA_3666: cyclophilin type peptidyl-prolyl cis-trans isomerase [K03767; EC 5.2.1.8]

This pathway is Cationic antimicrobial peptide (CAMP) resistance - Streptomyces laurentii.
KEGG pathway slau01503
Class: Human Diseases > Drug resistance: antimicrobial
